Fatty acid biosynthesis in Sphingorhabdus pulchriflava

Class: Lipid metabolism. Proteins placed by automatic annotation (unreviewed entries).

Member: enoyl-[acyl-carrier-protein] reductase (NADH) (EC 1.3.1.9). Genes: DXH95_12065 (A0A371B512)
  a 2,3-saturated acyl-[ACP] + NAD(+) = a (2E)-enoyl-[ACP] + NADH + H(+) [RHEA:10240]
Member: beta-ketoacyl-[acyl-carrier-protein] synthase III (EC 2.3.1.180). Genes: fabH (DXH95_00885, A0A371BEP5)
  malonyl-[ACP] + acetyl-CoA + H(+) = 3-oxobutanoyl-[ACP] + CO2 + CoA [RHEA:12080]
Member: 3-oxoacyl-[acyl-carrier-protein] reductase (EC 1.1.1.100). Genes: fabG (DXH95_09060, A0A371BJB1)
  a (3R)-hydroxyacyl-[ACP] + NADP(+) = a 3-oxoacyl-[ACP] + NADPH + H(+) [RHEA:17397]
Member: beta-ketoacyl-[acyl-carrier-protein] synthase I (EC 2.3.1.41); beta-ketoacyl-[acyl-carrier-protein] synthase II (EC 2.3.1.179). Genes: fabF (DXH95_09045, A0A371BK54)
  a fatty acyl-[ACP] + malonyl-[ACP] + H(+) = a 3-oxoacyl-[ACP] + holo-[ACP] + CO2 [RHEA:22836]
  (9Z)-hexadecenoyl-[ACP] + malonyl-[ACP] + H(+) = 3-oxo-(11Z)-octadecenoyl-[ACP] + holo-[ACP] + CO2 [RHEA:55040]
Other members. Genes: acpP (DXH95_09050, A0A371BJC7), accB (DXH95_00980, A0A371BJL0)
